Lysine metabolism in Actinopolyspora xinjiangensis DSM 46732
Subsystem of EMBL GEMs Actinopolyspora xinjiangensis DSM 46732, a genome-scale metabolic model of Actinopolyspora xinjiangensis DSM 46732. It holds 6 reactions and 3 genes.
The model file names no subsystems; reactions are grouped by the subsystem or pathway that their identifiers have in BiGG, VMH, KEGG or MetaCyc, so a group may be only a fragment of its pathway.

- L-Lysine + O2 -> CO2 + H+ + H2O + 5-Aminopentanamide in the cytosol. Lysine oxygenase (EC 1.13.12.2), no gene assigned.
- H2O + 5-Aminopentanamide -> 5-Aminopentanoate + Ammonia in the cytosol. APENTAMAH (EC 3.5.1.30), no gene assigned.
- 2-Oxoglutarate + 5-Aminopentanoate <-> L-Glutamate + 5-Oxopentanoate in the cytosol. 5-aminopentanoate:2-oxoglutarate aminotransferase (EC 2.6.1.48), no gene assigned.
- H2O + NAD+ + 5-Oxopentanoate -> 2 H+ + NADH + Glutarate in the cytosol. Glutarate-semialdehyde:NAD+ oxidoreductase (EC 1.2.1.20), encoded by WP_043573284.1 or WP_092604232.1.
- ATP + CoA + Glutarate -> ADP + Phosphate + Glutaryl-CoA in the cytosol. Glutaryl-CoA synthetase (EC 6.2.1.6), no gene assigned.
- FAD + H+ + Glutaryl-CoA -> Crotonoyl-CoA + CO2 + FADH2 in the cytosol. Glutaryl-CoA dehydrogenase (citosol) (EC 1.3.99.7), encoded by WP_092600810.1.